A KEGG organism pathway
Organism: Bacillus freudenreichii (Prokaryotes > Bacteria > Bacilli > Bacillus)
Derived from the reference map by orthology, which does not show that the pathway is active here.

Reaction sequence 1 (genes listed for only part of it):
Step 1: GTP => 2,5-Diamino-6-(5-phospho-D-ribosylamino)pyrimidin-4(3H)-one. GTP + 4 H2O <=> Formate + 2,5-Diamino-6-(5-phospho-D-ribosylamino)pyrimidin-4(3H)-one + 2 Orthophosphate (R00425, EC 3.5.4.25). Catalysed by 3,4-dihydroxy 2-butanone 4-phosphate synthase / GTP cyclohydrolase II: ribBA (NCTC4823_02869).
Step 2: 2,5-Diamino-6-(5-phospho-D-ribosylamino)pyrimidin-4(3H)-one => 5-Amino-6-(5'-phosphoribosylamino)uracil. 2,5-Diamino-6-(5-phospho-D-ribosylamino)pyrimidin-4(3H)-one + H2O <=> 5-Amino-6-(5'-phosphoribosylamino)uracil + Ammonia (R03459, EC 3.5.4.26). Catalysed by diaminohydroxyphosphoribosylaminopyrimidine deaminase / 5-amino-6-(5-phosphoribosylamino)uracil reductase: ribD (NCTC4823_02871).
Step 3: 5-Amino-6-(5'-phosphoribosylamino)uracil => 5-Amino-6-(5'-phospho-D-ribitylamino)uracil. 5-Amino-6-(5'-phospho-D-ribitylamino)uracil + NADP+ <=> 5-Amino-6-(5'-phosphoribosylamino)uracil + NADPH + H+ (R03458, EC 1.1.1.193). Catalysed by diaminohydroxyphosphoribosylaminopyrimidine deaminase / 5-amino-6-(5-phosphoribosylamino)uracil reductase: ribD.
Step 4: 5-Amino-6-(5'-phospho-D-ribitylamino)uracil => 5-Amino-6-(1-D-ribitylamino)uracil. Reaction R07280. No gene is listed for this step.
Step 5: New starting compound: D-Ribulose 5-phosphate => L-3,4-Dihydroxybutan-2-one 4-phosphate. D-Ribulose 5-phosphate <=> L-3,4-Dihydroxybutan-2-one 4-phosphate + Formate (R07281, EC 4.1.99.12). Catalysed by 3,4-dihydroxy 2-butanone 4-phosphate synthase / GTP cyclohydrolase II: ribBA.
Step 6: 5-Amino-6-(1-D-ribitylamino)uracil + L-3,4-Dihydroxybutan-2-one 4-phosphate => 6,7-Dimethyl-8-(D-ribityl)lumazine. 5-Amino-6-(1-D-ribitylamino)uracil + L-3,4-Dihydroxybutan-2-one 4-phosphate <=> 6,7-Dimethyl-8-(D-ribityl)lumazine + 2 H2O + Orthophosphate (R04457, EC 2.5.1.78). Catalysed by 6,7-dimethyl-8-ribityllumazine synthase: ribH (NCTC4823_02868).
Step 7: 6,7-Dimethyl-8-(D-ribityl)lumazine => Riboflavin. 2 6,7-Dimethyl-8-(D-ribityl)lumazine <=> Riboflavin + 5-Amino-6-(1-D-ribitylamino)uracil (R00066, EC 2.5.1.9). Catalysed by riboflavin synthase: ribE (NCTC4823_02870).
Step 8: Riboflavin => FMN. ATP + Riboflavin <=> ADP + FMN (R00549, EC 2.7.1.26). Catalysed by riboflavin kinase: rbfK_1 (NCTC4823_00567), rbfK_2 (NCTC4823_00627); riboflavin kinase / FMN adenylyltransferase: ribF_1 (NCTC4823_00783), ribF_2 (NCTC4823_00809), ribF_3 (NCTC4823_01207), ribF_4 (NCTC4823_02152), ribF_5 (NCTC4823_02442).
Step 9: FMN => FAD. ATP + FMN <=> Diphosphate + FAD (R00161, EC 2.7.7.2). Catalysed by riboflavin kinase / FMN adenylyltransferase: ribF_1, ribF_2, ribF_3, ribF_4, ribF_5.

Further reactions:
  Dimethylallyl phosphate + Reduced FMN => Prenylated FMNH2. Dimethylallyl phosphate + Reduced FMN <=> Prenylated FMNH2 + Orthophosphate (R11225, EC 2.5.1.129). Catalysed by flavin prenyltransferase: bsdB (NCTC4823_00755), pad1 (NCTC4823_01183).
  FMN => Reduced FMN. Reduced FMN + NADP+ <=> FMN + NADPH + H+ (R05706, EC 1.5.1.38). Catalysed by FMN reductase: ssuE (NCTC4823_03562); FMN reductase (NADPH): nfrA1 (NCTC4823_02741).
  Dimethylallyl diphosphate => Dimethylallyl phosphate. Dimethylallyl diphosphate + H2O <=> Dimethylallyl phosphate + Orthophosphate (R12896, EC 3.6.1.-). Catalysed by ADP-ribose diphosphatase: nudF (NCTC4823_01957).
  Prenol => Dimethylallyl phosphate. Prenol + ATP <=> Dimethylallyl phosphate + ADP (R12897, EC 2.7.1.-). Catalysed by hydroxyethylthiazole kinase: thiM (NCTC4823_02158).

The pathway described above: Riboflavin metabolism - Bacillus freudenreichii
KEGG pathway bfd00740
Class: Metabolism > Metabolism of cofactors and vitamins
